Lipoprotein biosynthesis (N-acyl transfer) in Hoeflea phototrophica DFL-43

Class: Protein modification. Proteins placed by automatic annotation (unreviewed entries).

Member: apolipoprotein N-acyltransferase (EC 2.3.1.269). Genes: lnt (HPDFL43_20072, A9CWJ0)
  N-terminal S-1,2-diacyl-sn-glyceryl-L-cysteinyl-[lipoprotein] + a glycerophospholipid = N-acyl-S-1,2-diacyl-sn-glyceryl-L-cysteinyl-[lipoprotein] + a 2-acyl-sn-glycero-3-phospholipid + H(+) [RHEA:48228]
